NAD(+) biosynthesis in Ureibacillus acetophenoni

Class: Cofactor biosynthesis. Proteins placed by automatic annotation (unreviewed entries).

Sub-pathway: iminoaspartate from L-aspartate (dehydrogenase route)
Step 1 of 1: aspartate dehydrogenase (EC 1.4.1.21). Genes: nadX (SAMN05877842_10885, A0A285UK35)
  L-aspartate + NADP(+) + H2O = oxaloacetate + NH4(+) + NADPH + H(+) [RHEA:11784]
  L-aspartate + NAD(+) + H2O = oxaloacetate + NH4(+) + NADH + H(+) [RHEA:11788]

Sub-pathway: iminoaspartate from L-aspartate (oxidase route)
Step 1 of 1: L-aspartate oxidase (EC 1.4.3.16). Genes: SAMN05877842_102446 (A0A285U3K0)
  L-aspartate + O2 = iminosuccinate + H2O2 [RHEA:25876]

Sub-pathway: nicotinate D-ribonucleotide from nicotinate
Step 1 of 1: nicotinate phosphoribosyltransferase (EC 6.3.4.21). Genes: SAMN05877842_11617 (A0A285UT74)
  5-phospho-alpha-D-ribose 1-diphosphate + nicotinate + ATP + H2O = nicotinate beta-D-ribonucleotide + ADP + phosphate + diphosphate [RHEA:36163]

Sub-pathway: quinolinate from L-kynurenine
Step 2 of 3: kynureninase (EC 3.7.1.3). Genes: kynU (SAMN05877842_10416, A0A285U8M9)
  3-hydroxy-L-kynurenine + H2O = 3-hydroxyanthranilate + L-alanine + H(+) [RHEA:25143]
  L-kynurenine + H2O = anthranilate + L-alanine + H(+) [RHEA:16813]
Step 3 of 3: 3-hydroxyanthranilate 3,4-dioxygenase (EC 1.13.11.6). Genes: nbaC (SAMN05877842_107123, A0A285UIW7)
  3-hydroxyanthranilate + O2 = (2Z,4Z)-2-amino-3-carboxymuconate 6-semialdehyde [RHEA:17953]

Sub-pathway: quinolinate from iminoaspartate
Step 1 of 1: quinolinate synthase (EC 2.5.1.72). Genes: nadA (SAMN05877842_102448, A0A285U7J4)
  iminosuccinate + dihydroxyacetone phosphate = quinolinate + phosphate + 2 H2O + H(+) [RHEA:25888]

Sub-pathway: nicotinate D-ribonucleotide from quinolinate
Step 1 of 1: nicotinate-nucleotide diphosphorylase (carboxylating) (EC 2.4.2.19). Genes: SAMN05877842_102447 (A0A285U3M9)
  nicotinate beta-D-ribonucleotide + CO2 + diphosphate = quinolinate + 5-phospho-alpha-D-ribose 1-diphosphate + 2 H(+) [RHEA:12733]

Sub-pathway: deamido-NAD(+) from nicotinate D-ribonucleotide
Step 1 of 1: nicotinate-nucleotide adenylyltransferase (EC 2.7.7.18). Genes: nadD (SAMN05877842_102274, A0A285U4K0)
  nicotinate beta-D-ribonucleotide + ATP + H(+) = deamido-NAD(+) + diphosphate [RHEA:22860]

Sub-pathway: NAD(+) from deamido-NAD(+) (ammonia route)
Step 1 of 1: NAD(+) synthase (EC 6.3.1.5). Genes: nadE (SAMN05877842_11616, A0A285UPW9)
  deamido-NAD(+) + NH4(+) + ATP = AMP + diphosphate + NAD(+) + H(+) [RHEA:21188]
